[NiFe] hydrogenase maturation in Clostridium magnum DSM 2767

Class: Protein modification. Proteins placed by automatic annotation (unreviewed entries).

Member. Genes: hypF (CLMAG_51950, A0A161WDB1)
  C-terminal L-cysteinyl-[HypE protein] + carbamoyl phosphate + ATP + H2O = C-terminal S-carboxamide-L-cysteinyl-[HypE protein] + AMP + phosphate + diphosphate + H(+) [RHEA:55636]
